Riboflavin biosynthesis in Sparassis crispa

Class: Cofactor biosynthesis. Proteins placed by automatic annotation (unreviewed entries).

Sub-pathway: 2-hydroxy-3-oxobutyl phosphate from D-ribulose 5-phosphate
Step 1 of 1: 3,4-dihydroxy-2-butanone-4-phosphate synthase (EC 4.1.99.12). Genes: SCP_0900060 (A0A401GVB5)
  D-ribulose 5-phosphate = (2S)-2-hydroxy-3-oxobutyl phosphate + formate + H(+) [RHEA:18457]

Sub-pathway: riboflavin from 2-hydroxy-3-oxobutyl phosphate and 5-amino-6-(D-ribitylamino)uracil
Step 1 of 2: 6,7-dimethyl-8-ribityllumazine synthase (EC 2.5.1.78). Genes: SCP_0401100 (A0A401GHV0)
  (2S)-2-hydroxy-3-oxobutyl phosphate + 5-amino-6-(D-ribitylamino)uracil = 6,7-dimethyl-8-(1-D-ribityl)lumazine + phosphate + 2 H2O + H(+) [RHEA:26152]
